One subsystem of AGORA2 Odoribacter splanchnicus ERR2230125, a genome-scale metabolic model of Odoribacter splanchnicus ERR2230125, version 2.01: 94 reactions and 15 genes.
Reactions are grouped by the subsystem they have in other AGORA2 strains.

reaction | equation | compartment | EC | gene rule | PMID
14-methyl-hexa-decanoyl-ACP[acyl-carrier-protein] transferase | 14-methyl-hexa-decanoyl-ACP + Coenzyme A <=> acyl carrier protein + fa12coa,Anteiso-C17:0 CoA Anteisoheptadecanoyl-CoA | cytoplasm | 2.3.1.180 | ERR2230125.contigs.RAST.CDS.452 | -
2-methylbutanoyl-CoA[acyl-carrier-protein] transferase | 2-methylbutanoyl-CoA(4-) + acyl carrier protein <=> 2-methylbutanoyl-ACP,2-methylbutyryl-ACP + Coenzyme A | cytoplasm | 2.3.1.180 | ERR2230125.contigs.RAST.CDS.452 | -
12-methyl-tetra-decanoyl-ACP[acyl-carrier-protein] transferase | 12-methyl-tetra-decanoyl-ACP + Coenzyme A <=> acyl carrier protein + fa4coa,Anteiso-C15:0 CoA Anteisopentadecanoyl-CoA | cytoplasm | 2.3.1.180 | ERR2230125.contigs.RAST.CDS.452 | -
2-methylpropionyl-CoA[acyl-carrier-protein] transferase | acyl carrier protein + isobutyryl-CoA(4-) <=> 2-methylpropionyl-ACP,isobutyryl-ACP + Coenzyme A | cytoplasm | 2.3.1.180 | ERR2230125.contigs.RAST.CDS.452 | -
14-methyl-pentadecanoyl-ACP[acyl-carrier-protein] transferase | 14-methyl-pentadecanoyl-ACP + Coenzyme A <=> acyl carrier protein + fa6coa,Iso-C16:0 CoA Isohexadecanoyl-CoA | cytoplasm | 2.3.1.180 | ERR2230125.contigs.RAST.CDS.452 | -
15-methyl-hexa-decanoyl-ACP[acyl-carrier-protein] transferase | 15-methyl-hexa-decanoyl-ACP + Coenzyme A <=> acyl carrier protein + fa11coa, Iso-C17:0 CoA Isoheptadecanoyl-CoA | cytoplasm | 2.3.1.180 | ERR2230125.contigs.RAST.CDS.452 | -
13-methyl-tetra-decanoyl-ACP[acyl-carrier-protein] transferase | 13-methyl-tetra-decanoyl-ACP + Coenzyme A <=> acyl carrier protein + fa3coa,Iso-C15:0 CoA Isopentadecanoyl-CoA | cytoplasm | 2.3.1.180 | ERR2230125.contigs.RAST.CDS.452 | -
12-methyl-tridecanoyl-ACP[acyl-carrier-protein] transferase | 12-methyl-tridecanoyl-ACP + Coenzyme A <=> acyl carrier protein + fa1coa,Iso-C14:0 CoA Isotetradecanoyl-CoA | cytoplasm | 2.3.1.180 | ERR2230125.contigs.RAST.CDS.452 | -
3-methylbutanoyl-CoA[acyl-carrier-protein] transferase | acyl carrier protein + Isovaleryl-CoA <=> 3-methylbutanoyl-ACP,isovaleryl-ACP + Coenzyme A | cytoplasm | 2.3.1.180 | ERR2230125.contigs.RAST.CDS.452 | -
hexadecanoyl-ACP[acyl-carrier-protein] transferase | Coenzyme A + Palmitoyl-ACP (n-C16:0ACP) <=> acyl carrier protein + Palmitoyl-CoA (n-C16:0CoA) | cytoplasm | 2.3.1.180 | ERR2230125.contigs.RAST.CDS.452 | -
stearyl-ACP[acyl-carrier-protein] transferase | Coenzyme A + Octadecanoyl-ACP (n-C18:0ACP) <=> acyl carrier protein + Stearoyl-CoA (n-C18:0CoA) | cytoplasm | 2.3.1.180 | ERR2230125.contigs.RAST.CDS.452 | -
tetradecanoyl-ACP[acyl-carrier-protein] transferase | Coenzyme A + Myristoyl-ACP (n-C14:0ACP) <=> acyl carrier protein + Tetradecanoyl-CoA (n-C14:0CoA) | cytoplasm | 2.3.1.180 | ERR2230125.contigs.RAST.CDS.452 | -
isoheptadecanoyl-1-acylglycerol-3-phosphate O-acyltransferase | 1-isoheptadecanoyl-sn-glycerol 3-phosphate (15-methyl-hexadecanoyl, iso-C17) + fa11coa, Iso-C17:0 CoA Isoheptadecanoyl-CoA => Coenzyme A + 1,2-diisoheptadecanoyl-sn-glycerol 3-phosphate (15-methyl-hexadecanoyl, iso-C17) | cytoplasm | 2.3.1.51 | - | -
isoheptadecanoyl-phosphatidate cytidylyltransferase | CTP + proton + 1,2-diisoheptadecanoyl-sn-glycerol 3-phosphate (15-methyl-hexadecanoyl, iso-C17) => CDP-1,2-diisoheptadecanoylglycerol (15-methyl-hexadecanoyl, iso-C17) + Diphosphate | cytoplasm | 2.7.7.41 | ERR2230125.contigs.RAST.CDS.2449 | -
isoheptadecanoyl-CDPdiacylglycerolsn-glycerol-3-phosphate 3-phosphatidyltransferase | CDP-1,2-diisoheptadecanoylglycerol (15-methyl-hexadecanoyl, iso-C17) + Glycerol 3-phosphate => CMP + proton + Phosphatidylglycerophosphate (15-methyl-hexadecanoyl, iso-C17) | cytoplasm | 2.7.8.5 | - | -
isoheptadecanoyl-Phosphatidylglycerophosphate phosphohydrolase | Water + Phosphatidylglycerophosphate (15-methyl-hexadecanoyl, iso-C17) => Phosphatidylglycerol (15-methyl-hexadecanoyl, iso-C17) + hydrogenphosphate | cytoplasm | 3.1.3.27 | - | -
isoheptadecanoyl-cardiolipin synthase | 2 Phosphatidylglycerol (15-methyl-hexadecanoyl, iso-C17) <=> cardiolipin (15-methyl-hexadecanoyl, iso-C17) + Glycerol | cytoplasm | 2.7.8.- | ERR2230125.contigs.RAST.CDS.2512 | -
myristoyl-cardiolipin synthase | 2 Phosphatidylglycerol (ditetradecanoyl, n-C14:0) <=> cardiolipin (tetratetradecanoyl, n-C14:0) + Glycerol | cytoplasm | 2.7.8.- | ERR2230125.contigs.RAST.CDS.2512 | -
palmitoyl-cardiolipin synthase | 2 Phosphatidylglycerol (dihexadecanoyl, n-C16:0) <=> cardiolipin (tetrahexadecanoyl, n-C16:0) + Glycerol | cytoplasm | 2.7.8.- | ERR2230125.contigs.RAST.CDS.2512 | -
stearoyl-cardiolipin synthase | 2 Phosphatidylglycerol (dioctadecanoyl, n-C18:0) <=> cardiolipin (tetraoctadecanoyl, n-C18:0) + Glycerol | cytoplasm | 2.7.8.- | ERR2230125.contigs.RAST.CDS.2512 | -
anteisopentadecanoyl-cardiolipin synthase | 2 Phosphatidylglycerol (12-methyl-tetradecanoyl, anteiso-C15) <=> cardiolipin (12-methyl-tetradecanoyl, anteiso-C15) + Glycerol | cytoplasm | 2.7.8.- | ERR2230125.contigs.RAST.CDS.2512 | -
anteisoheptadecanoyl-cardiolipin synthase | 2 Phosphatidylglycerol (14-methyl-hexadecanoyl, anteiso-C17) <=> cardiolipin (14-methyl-hexadecanoyl, anteiso-C17) + Glycerol | cytoplasm | 2.7.8.- | ERR2230125.contigs.RAST.CDS.2512 | -
isotetradecanoyl-cardiolipin synthase | 2 Phosphatidylglycerol (12-methyltridecanoyl, iso-C14) <=> cardiolipin (12-methyl-tridecanoyl, iso-C14) + Glycerol | cytoplasm | 2.7.8.- | ERR2230125.contigs.RAST.CDS.2512 | -
isopentadecanoyl-cardiolipin synthase | 2 Phosphatidylglycerol (13-methyltetradecanoyl, iso-C15) <=> cardiolipin (13-methyl-tetradecanoyl, iso-C15) + Glycerol | cytoplasm | 2.7.8.- | ERR2230125.contigs.RAST.CDS.2512 | -
isohexadecanoyl-cardiolipin synthase | 2 Phosphatidylglycerol (14-methylpentadecanoyl, iso-C16) <=> cardiolipin (14-methyl-pentadecanoyl, iso-C16) + Glycerol | cytoplasm | 2.7.8.- | ERR2230125.contigs.RAST.CDS.2512 | -
Glycerol Kinase | ATP + Glycerol => ADP + Glycerol 3-phosphate + proton | cytoplasm | 2.7.1.30 | ERR2230125.contigs.RAST.CDS.2503 | -
anteisoheptadecanoyl-glycerol-3-phosphate O-acyltransferase | fa12coa,Anteiso-C17:0 CoA Anteisoheptadecanoyl-CoA + Glycerol 3-phosphate => 1-anteisoheptadecanoyl-sn-glycerol 3-phosphate (14-methyl-hexadecanoyl, anteiso-C17) + Coenzyme A | cytoplasm | 2.3.1.15 | - | -
anteisoheptadecanoyl-1-acylglycerol-3-phosphate O-acyltransferase | 1-anteisoheptadecanoyl-sn-glycerol 3-phosphate (14-methyl-hexadecanoyl, anteiso-C17) + fa12coa,Anteiso-C17:0 CoA Anteisoheptadecanoyl-CoA => Coenzyme A + 1,2-dianteisoheptadecanoyl-sn-glycerol 3-phosphate (14-methyl-hexadecanoyl, anteiso-C17) | cytoplasm | 2.3.1.51 | - | -
anteisoheptadecanoyl-phosphatidate cytidylyltransferase | CTP + proton + 1,2-dianteisoheptadecanoyl-sn-glycerol 3-phosphate (14-methyl-hexadecanoyl, anteiso-C17) => CDP-1,2-dianteisoheptadecanoylglycerol (14-methyl-hexadecanoyl, anteiso-C17) + Diphosphate | cytoplasm | 2.7.7.41 | ERR2230125.contigs.RAST.CDS.2449 | -
anteisoheptadecanoyl-CDPdiacylglycerolsn-glycerol-3-phosphate 3-phosphatidyltransferase | CDP-1,2-dianteisoheptadecanoylglycerol (14-methyl-hexadecanoyl, anteiso-C17) + Glycerol 3-phosphate => CMP + proton + Phosphatidylglycerophosphate (14-methyl-hexadecanoyl, anteiso-C17) | cytoplasm | 2.7.8.5 | - | -
anteisoheptadecanoyl-Phosphatidylglycerophosphate phosphohydrolase | Water + Phosphatidylglycerophosphate (14-methyl-hexadecanoyl, anteiso-C17) => Phosphatidylglycerol (14-methyl-hexadecanoyl, anteiso-C17) + hydrogenphosphate | cytoplasm | 3.1.3.27 | - | -
anteisoheptadecanoyl-CDPdiacylglycerol-serine O-phosphatidyltransferase | CDP-1,2-dianteisoheptadecanoylglycerol (14-methyl-hexadecanoyl, anteiso-C17) + L-serine => CMP + proton + Phosphatidylserine (14-methyl-hexadecanoyl, anteiso-C17) | cytoplasm | 2.7.8.8 | ERR2230125.contigs.RAST.CDS.1315 | -
anteisoheptadecanoyl-phosphatidylserine decarboxylase | proton + Phosphatidylserine (14-methyl-hexadecanoyl, anteiso-C17) => Carbon dioxide + Phosphatidylethanolamine (14-methyl-hexadecanoyl, anteiso-C17) | cytoplasm | 4.1.1.65 | ERR2230125.contigs.RAST.CDS.2450 | -
isoheptadecanoyl-glycerol-3-phosphate O-acyltransferase | Glycerol 3-phosphate + fa11coa, Iso-C17:0 CoA Isoheptadecanoyl-CoA => 1-isoheptadecanoyl-sn-glycerol 3-phosphate (15-methyl-hexadecanoyl, iso-C17) + Coenzyme A | cytoplasm | 2.3.1.15 | - | -
Glycerol-3-Phosphate Dehydrogenase (NAD) | Glycerol 3-phosphate + Nicotinamide adenine dinucleotide <=> Dihydroxyacetone phosphate + proton + Nicotinamide adenine dinucleotide - reduced | cytoplasm | 1.1.1.94 | ERR2230125.contigs.RAST.CDS.1017 | -
Alkaline Phosphatase | Dihydroxyacetone phosphate + Water => glycerone + hydrogenphosphate | cytoplasm | 3.1.3.1 | ERR2230125.contigs.RAST.CDS.1039 or ERR2230125.contigs.RAST.CDS.2760 or ERR2230125.contigs.RAST.CDS.3803 | -
glycerol-3-phosphate dehydrogenase (NADP) | Glycerol 3-phosphate + Nicotinamide adenine dinucleotide phosphate => Dihydroxyacetone phosphate + proton + Nicotinamide adenine dinucleotide phosphate - reduced | cytoplasm | 1.1.1.94 | ERR2230125.contigs.RAST.CDS.1017 | -
glycerol-3-phosphate dehydrogenase (ubiquinone-8) | Glycerol 3-phosphate + Ubiquinone-8 => Dihydroxyacetone phosphate + Ubiquinol-8 | cytoplasm | 1.1.99.5 | ERR2230125.contigs.RAST.CDS.2497 and ERR2230125.contigs.RAST.CDS.2498 | -
glycerol-3-phosphate dehydrogenase (menaquinone-8) | Glycerol 3-phosphate + Menaquinone 8 => Dihydroxyacetone phosphate + Menaquinol 8 | cytoplasm | 1.1.99.5 | ERR2230125.contigs.RAST.CDS.2497 and ERR2230125.contigs.RAST.CDS.2498 | -
glycerol-3-phosphate dehydrogenase (demethylmenaquinone-8) | 2-Demethylmenaquinone 8 + Glycerol 3-phosphate => 2-Demethylmenaquinol 8 + Dihydroxyacetone phosphate | cytoplasm | 1.1.99.5 | ERR2230125.contigs.RAST.CDS.2498 and ERR2230125.contigs.RAST.CDS.2497 | -
glycerol 3 phosphate dehydrogenase FAD irreversible | Flavin adenine dinucleotide oxidized + Glycerol 3-phosphate => Dihydroxyacetone phosphate + Flavin adenine dinucleotide reduced | cytoplasm | - | ERR2230125.contigs.RAST.CDS.2497 or ERR2230125.contigs.RAST.CDS.2498 | -
Phosphatidylglycerol synthase (n-C18:0) | CDP-1,2-dioctadecanoylglycerol + Glycerol 3-phosphate => CMP + proton + Phosphatidylglycerophosphate (dioctadecanoyl, n-C18:0) | cytoplasm | 2.7.8.5 | - | -
phosphatidylglycerol phosphate phosphatase (n-C18:0) | Water + Phosphatidylglycerophosphate (dioctadecanoyl, n-C18:0) => Phosphatidylglycerol (dioctadecanoyl, n-C18:0) + hydrogenphosphate | cytoplasm | 3.1.3.27 | - | -
isoheptadecanoyl-CDPdiacylglycerol-serine O-phosphatidyltransferase | CDP-1,2-diisoheptadecanoylglycerol (15-methyl-hexadecanoyl, iso-C17) + L-serine => CMP + proton + Phosphatidylserine (15-methyl-hexadecanoyl, iso-C17) | cytoplasm | 2.7.8.8 | ERR2230125.contigs.RAST.CDS.1315 | -
isoheptadecanoyl-phosphatidylserine decarboxylase | proton + Phosphatidylserine (15-methyl-hexadecanoyl, iso-C17) => Carbon dioxide + Phosphatidylethanolamine (15-methyl-hexadecanoyl, iso-C17) | cytoplasm | 4.1.1.65 | ERR2230125.contigs.RAST.CDS.2450 | -
diacylglycerol kinase (n-C12:0) | 1,2-Diacyl-sn-glycerol (didodecanoyl, n-C12:0) + ATP => ADP + proton + 1,2-didodecanoyl-sn-glycerol 3-phosphate | cytoplasm | 2.7.1.107 | ERR2230125.contigs.RAST.CDS.1756 | -
CDP-diacylglycerol synthetase (n-C12:0) | CTP + proton + 1,2-didodecanoyl-sn-glycerol 3-phosphate => CDP-1,2-didodecanoylglycerol + Diphosphate | cytoplasm | 2.7.7.41 | ERR2230125.contigs.RAST.CDS.2449 | -
Phosphatidylserine syntase (n-C12:0) | CDP-1,2-didodecanoylglycerol + L-serine => CMP + proton + phosphatidylserine (didodecanoyl, n-C12:0) | cytoplasm | 2.7.8.8 | ERR2230125.contigs.RAST.CDS.1315 | -
Phosphatidylserine decarboxylase (n-C12:0) | proton + phosphatidylserine (didodecanoyl, n-C12:0) => Carbon dioxide + phosphatidylethanolamine (didodecanoyl, n-C12:0) | cytoplasm | 4.1.1.65 | ERR2230125.contigs.RAST.CDS.2450 | -
diacylglycerol kinase (n-C14:0) | 1,2-Diacyl-sn-glycerol (ditetradecanoyl, n-C14:0) + ATP => ADP + proton + 1,2-ditetradecanoyl-sn-glycerol 3-phosphate | cytoplasm | 2.7.1.107 | ERR2230125.contigs.RAST.CDS.1756 | -
CDP-diacylglycerol synthetase (n-C14:0) | CTP + proton + 1,2-ditetradecanoyl-sn-glycerol 3-phosphate => CDP-1,2-ditetradecanoylglycerol + Diphosphate | cytoplasm | 2.7.7.41 | ERR2230125.contigs.RAST.CDS.2449 | -
Phosphatidylserine syntase (n-C14:0) | CDP-1,2-ditetradecanoylglycerol + L-serine => CMP + proton + phosphatidylserine (ditetradecanoyl, n-C14:0) | cytoplasm | 2.7.8.8 | ERR2230125.contigs.RAST.CDS.1315 | -
Phosphatidylserine decarboxylase (n-C14:0) | proton + phosphatidylserine (ditetradecanoyl, n-C14:0) => Carbon dioxide + phosphatidylethanolamine (ditetradecanoyl, n-C14:0) | cytoplasm | 4.1.1.65 | ERR2230125.contigs.RAST.CDS.2450 | -
diacylglycerol kinase (n-C14:1) | 1,2-Diacyl-sn-glycerol (ditetradec-7-enoyl, n-C14:1) + ATP => ADP + proton + 1,2-ditetradec-7-enoyl-sn-glycerol 3-phosphate | cytoplasm | 2.7.1.107 | ERR2230125.contigs.RAST.CDS.1756 | -
CDP-diacylglycerol synthetase (n-C14:1) | CTP + proton + 1,2-ditetradec-7-enoyl-sn-glycerol 3-phosphate => CDP-1,2-ditetradec-7-enoylglycerol + Diphosphate | cytoplasm | 2.7.7.41 | ERR2230125.contigs.RAST.CDS.2449 | -
Phosphatidylserine syntase (n-C14:1) | CDP-1,2-ditetradec-7-enoylglycerol + L-serine => CMP + proton + phosphatidylserine (ditetradec-7-enoyl, n-C14:1) | cytoplasm | 2.7.8.8 | ERR2230125.contigs.RAST.CDS.1315 | -
Phosphatidylserine decarboxylase (n-C14:1) | proton + phosphatidylserine (ditetradec-7-enoyl, n-C14:1) => Carbon dioxide + phosphatidylethanolamine (ditetradec-7-enoyl, n-C14:1) | cytoplasm | 4.1.1.65 | ERR2230125.contigs.RAST.CDS.2450 | -
diacylglycerol kinase (n-C16:0) | 1,2-Diacyl-sn-glycerol (dihexadecanoyl, n-C16:0) + ATP => ADP + proton + 1,2-dihexadecanoyl-sn-glycerol 3-phosphate | cytoplasm | 2.7.1.107 | ERR2230125.contigs.RAST.CDS.1756 | -
CDP-diacylglycerol synthetase (n-C16:0) | CTP + proton + 1,2-dihexadecanoyl-sn-glycerol 3-phosphate => CDP-1,2-dihexadecanoylglycerol + Diphosphate | cytoplasm | 2.7.7.41 | ERR2230125.contigs.RAST.CDS.2449 | -
Phosphatidylserine syntase (n-C16:0) | CDP-1,2-dihexadecanoylglycerol + L-serine => CMP + proton + phosphatidylserine (dihexadecanoyl, n-C16:0) | cytoplasm | 2.7.8.8 | ERR2230125.contigs.RAST.CDS.1315 | -
Phosphatidylserine decarboxylase (n-C16:0) | proton + phosphatidylserine (dihexadecanoyl, n-C16:0) => Carbon dioxide + phosphatidylethanolamine (dihexadecanoyl, n-C16:0) | cytoplasm | 4.1.1.65 | ERR2230125.contigs.RAST.CDS.2450 | -
diacylglycerol kinase (n-C16:1) | 1,2-Diacyl-sn-glycerol (dihexadec-9-enoyl, n-C16:1) + ATP => ADP + proton + 1,2-dihexadec-9-enoyl-sn-glycerol 3-phosphate | cytoplasm | 2.7.1.107 | ERR2230125.contigs.RAST.CDS.1756 | -
CDP-diacylglycerol synthetase (n-C16:1) | CTP + proton + 1,2-dihexadec-9-enoyl-sn-glycerol 3-phosphate => CDP-1,2-dihexadec-9-enoylglycerol + Diphosphate | cytoplasm | 2.7.7.41 | ERR2230125.contigs.RAST.CDS.2449 | -
Phosphatidylserine syntase (n-C16:1) | CDP-1,2-dihexadec-9-enoylglycerol + L-serine => CMP + proton + phosphatidylserine (dihexadec-9-enoyl, n-C16:1) | cytoplasm | 2.7.8.8 | ERR2230125.contigs.RAST.CDS.1315 | -
Phosphatidylserine decarboxylase (n-C16:1) | proton + phosphatidylserine (dihexadec-9-enoyl, n-C16:1) => Carbon dioxide + phosphatidylethanolamine (dihexadec-9enoyl, n-C16:1) | cytoplasm | 4.1.1.65 | ERR2230125.contigs.RAST.CDS.2450 | -
diacylglycerol kinase (n-C18:0) | 1,2-Diacyl-sn-glycerol (dioctadecanoyl, n-C18:0) + ATP => ADP + proton + 1,2-dioctadecanoyl-sn-glycerol 3-phosphate | cytoplasm | 2.7.1.107 | ERR2230125.contigs.RAST.CDS.1756 | -
CDP-diacylglycerol synthetase (n-C18:0) | CTP + proton + 1,2-dioctadecanoyl-sn-glycerol 3-phosphate => CDP-1,2-dioctadecanoylglycerol + Diphosphate | cytoplasm | 2.7.7.41 | ERR2230125.contigs.RAST.CDS.2449 | -
Phosphatidylserine syntase (n-C18:0) | CDP-1,2-dioctadecanoylglycerol + L-serine => CMP + proton + phosphatidylserine (dioctadecanoyl, n-C18:0) | cytoplasm | 2.7.8.8 | ERR2230125.contigs.RAST.CDS.1315 | -
Phosphatidylserine decarboxylase (n-C18:0) | proton + phosphatidylserine (dioctadecanoyl, n-C18:0) => Carbon dioxide + phosphatidylethanolamine (dioctadecanoyl, n-C18:0) | cytoplasm | 4.1.1.65 | ERR2230125.contigs.RAST.CDS.2450 | -
diacylglycerol kinase (n-C18:1) | 1,2-Diacyl-sn-glycerol (dioctadec-11-enoyl, n-C18:1) + ATP => ADP + proton + 1,2-dioctadec-11-enoyl-sn-glycerol 3-phosphate | cytoplasm | 2.7.1.107 | ERR2230125.contigs.RAST.CDS.1756 | -
CDP-diacylglycerol synthetase (n-C18:1) | CTP + proton + 1,2-dioctadec-11-enoyl-sn-glycerol 3-phosphate => CDP-1,2-dioctadec-11-enoylglycerol + Diphosphate | cytoplasm | 2.7.7.41 | ERR2230125.contigs.RAST.CDS.2449 | -
Phosphatidylserine syntase (n-C18:1) | CDP-1,2-dioctadec-11-enoylglycerol + L-serine => CMP + proton + phosphatidylserine (dioctadec-11-enoyl, n-C18:1) | cytoplasm | 2.7.8.8 | ERR2230125.contigs.RAST.CDS.1315 | -
Phosphatidylserine decarboxylase (n-C18:1) | proton + phosphatidylserine (dioctadec-11-enoyl, n-C18:1) => Carbon dioxide + phosphatidylethanolamine (dioctadec-11-enoyl, n-C18:1) | cytoplasm | 4.1.1.65 | ERR2230125.contigs.RAST.CDS.2450 | -
Glycerophosphodiester Phosphodiesterase (Glycerophosphocholine) | sn-Glycero-3-phosphocholine + Water => Choline + Glycerol 3-phosphate + proton | cytoplasm | 3.1.4.2, 3.1.4.46 | ERR2230125.contigs.RAST.CDS.2488 or ERR2230125.contigs.RAST.CDS.3076 | -
Glycerophosphodiester phosphodiesterase (Glycerophosphoethanolamine) | sn-Glycero-3-phosphoethanolamine + Water => Ethanolamine + Glycerol 3-phosphate + proton | cytoplasm | 3.1.4.46 | ERR2230125.contigs.RAST.CDS.2488 or ERR2230125.contigs.RAST.CDS.3076 | -
Glycerophosphodiester phosphodiesterase (Glycerophosphoglycerol) | Glycerophosphoglycerol + Water => Glycerol 3-phosphate + Glycerol + proton | cytoplasm | 3.1.4.46 | ERR2230125.contigs.RAST.CDS.2488 or ERR2230125.contigs.RAST.CDS.3076 | -
anteisoheptadecanoyl-Diacylglycerol kinase | 1,2-Dianteisoheptadecanoyl-sn-glycerol + ATP => ADP + proton + 1,2-dianteisoheptadecanoyl-sn-glycerol 3-phosphate (14-methyl-hexadecanoyl, anteiso-C17) | cytoplasm | 2.7.1.107 | ERR2230125.contigs.RAST.CDS.1756 | -
anteisopentadecanoyl-Diacylglycerol kinase | 1,2-Dianteisopentadecanoyl-sn-glycerol + ATP => ADP + proton + 1,2-dianteisopentadecanoyl-sn-glycerol 3-phosphate (12-methyl-tetradecanoyl, anteiso-C15) | cytoplasm | 2.7.1.107 | ERR2230125.contigs.RAST.CDS.1756 | -
anteisopentadecanoyl-phosphatidate cytidylyltransferase | CTP + proton + 1,2-dianteisopentadecanoyl-sn-glycerol 3-phosphate (12-methyl-tetradecanoyl, anteiso-C15) => CDP-1,2-dianteisopentadecanoylglycerol (12-methyl-tetradecanoyl, anteiso-C15) + Diphosphate | cytoplasm | 2.7.7.41 | ERR2230125.contigs.RAST.CDS.2449 | -
anteisopentadecanoyl-CDPdiacylglycerol-serine O-phosphatidyltransferase | CDP-1,2-dianteisopentadecanoylglycerol (12-methyl-tetradecanoyl, anteiso-C15) + L-serine => CMP + proton + Phosphatidylserine (12-methyl-tetradecanoyl, anteiso-C15) | cytoplasm | 2.7.8.8 | ERR2230125.contigs.RAST.CDS.1315 | -
anteisopentadecanoyl-phosphatidylserine decarboxylase | proton + Phosphatidylserine (12-methyl-tetradecanoyl, anteiso-C15) => Carbon dioxide + Phosphatidylethanolamine (12-methyl-tetradecanoyl, anteiso-C15) | cytoplasm | 4.1.1.65 | ERR2230125.contigs.RAST.CDS.2450 | -
isoheptadecanoyl-Diacylglycerol kinase | 1,2-Diisoheptadecanoyl-sn-glycerol + ATP => ADP + proton + 1,2-diisoheptadecanoyl-sn-glycerol 3-phosphate (15-methyl-hexadecanoyl, iso-C17) | cytoplasm | 2.7.1.107 | ERR2230125.contigs.RAST.CDS.1756 | -
isohexadecanoyl-Diacylglycerol kinase | 1,2-Diisohexadecanoyl-sn-glycerol + ATP => ADP + proton + 1,2-diisohexadecanoyl-sn-glycerol 3-phosphate (14-methyl-pentadecanoyl, iso-C16) | cytoplasm | 2.7.1.107 | ERR2230125.contigs.RAST.CDS.1756 | -
isohexadecanoyl-phosphatidate cytidylyltransferase | CTP + proton + 1,2-diisohexadecanoyl-sn-glycerol 3-phosphate (14-methyl-pentadecanoyl, iso-C16) => CDP-1,2-diisohexadecanoylglycerol (14-methyl-pentadecanoyl, iso-C16) + Diphosphate | cytoplasm | 2.7.7.41 | ERR2230125.contigs.RAST.CDS.2449 | -
isohexadecanoyl-CDPdiacylglycerol-serine O-phosphatidyltransferase | CDP-1,2-diisohexadecanoylglycerol (14-methyl-pentadecanoyl, iso-C16) + L-serine => CMP + proton + Phosphatidylserine (14-methyl-pentadecanoyl, iso-C16) | cytoplasm | 2.7.8.8 | ERR2230125.contigs.RAST.CDS.1315 | -
isohexadecanoyl-phosphatidylserine decarboxylase | proton + Phosphatidylserine (14-methyl-pentadecanoyl, iso-C16) => Carbon dioxide + Phosphatidylethanolamine (14-methyl-pentadecanoyl, iso-C16) | cytoplasm | 4.1.1.65 | ERR2230125.contigs.RAST.CDS.2450 | -
isopentadecanoyl-Diacylglycerol kinase | 1,2-Diisopentadecanoyl-sn-glycerol + ATP => ADP + proton + 1,2-diisopentadecanoyl-sn-glycerol 3-phosphate (13-methyl-tetradecanoyl, iso-C15) | cytoplasm | 2.7.1.107 | ERR2230125.contigs.RAST.CDS.1756 | -
isopentadecanoyl-phosphatidate cytidylyltransferase | CTP + proton + 1,2-diisopentadecanoyl-sn-glycerol 3-phosphate (13-methyl-tetradecanoyl, iso-C15) => CDP-1,2-diisopentadecanoylglycerol (13-methyl-tetradecanoyl, iso-C15) + Diphosphate | cytoplasm | 2.7.7.41 | ERR2230125.contigs.RAST.CDS.2449 | -
isopentadecanoyl-CDPdiacylglycerol-serine O-phosphatidyltransferase | CDP-1,2-diisopentadecanoylglycerol (13-methyl-tetradecanoyl, iso-C15) + L-serine => CMP + proton + Phosphatidylserine (13-methyl-tetradecanoyl, iso-C15) | cytoplasm | 2.7.8.8 | ERR2230125.contigs.RAST.CDS.1315 | -
isopentadecanoyl-phosphatidylserine decarboxylase | proton + Phosphatidylserine (13-methyl-tetradecanoyl, iso-C15) => Carbon dioxide + Phosphatidylethanolamine (13-methyl-tetradecanoyl, iso-C15) | cytoplasm | 4.1.1.65 | ERR2230125.contigs.RAST.CDS.2450 | -
isotetradecanoyl-Diacylglycerol kinase | 1,2-Diisotetradecanoyl-sn-glycerol + ATP => ADP + proton + 1,2-diisotetradecanoyl-sn-glycerol 3-phosphate (12-methyl-tridecanoyl, iso-C14) | cytoplasm | 2.7.1.107 | ERR2230125.contigs.RAST.CDS.1756 | -
isotetradecanoyl-phosphatidate cytidylyltransferase | CTP + proton + 1,2-diisotetradecanoyl-sn-glycerol 3-phosphate (12-methyl-tridecanoyl, iso-C14) => CDP-1,2-diisotetradecanoylglycerol (12-methyl-tridecanoyl, iso-C14) + Diphosphate | cytoplasm | 2.7.7.41 | ERR2230125.contigs.RAST.CDS.2449 | -
isotetradecanoyl-CDPdiacylglycerol-serine O-phosphatidyltransferase | CDP-1,2-diisotetradecanoylglycerol (12-methyl-tridecanoyl, iso-C14) + L-serine => CMP + proton + Phosphatidylserine (12-methyl-tridecanoyl, iso-C14) | cytoplasm | 2.7.8.8 | ERR2230125.contigs.RAST.CDS.1315 | -
isotetradecanoyl-phosphatidylserine decarboxylase | proton + Phosphatidylserine (12-methyl-tridecanoyl, iso-C14) => Carbon dioxide + Phosphatidylethanolamine (12-methyl-tridecanoyl, iso-C14) | cytoplasm | 4.1.1.65 | ERR2230125.contigs.RAST.CDS.2450 | -

Subsystem: Glycerophospholipid metabolism